Butanoate metabolism - Alkalicoccus halolimnae
KEGG pathway ahal00650
Organism: Alkalicoccus halolimnae (Prokaryotes > Bacteria > Bacilli > Alkalicoccus)
Projected from a reference pathway through KEGG orthologs, so not all of it need apply to this organism.
Class: Metabolism > Carbohydrate metabolism

GABA (gamma-Aminobutyrate) shunt (module M00027, partly present)
1. L-Glutamate => 4-Aminobutanoate. Reaction R00261. No gene is listed for this step.
2. 4-Aminobutanoate <=> Succinate semialdehyde. 4-Aminobutanoate + 2-Oxoglutarate <=> Succinate semialdehyde + L-Glutamate (R01648, EC 2.6.1.19). Catalysed by 4-aminobutyrate aminotransferase: FTX54_003705.
3. Succinate semialdehyde => Succinate. Succinate semialdehyde + NAD+ + H2O <=> Succinate + NADH + H+ (R00713, EC 1.2.1.16). Catalysed by succinate-semialdehyde dehydrogenase / glutarate-semialdehyde dehydrogenase: FTX54_015090, FTX54_016240. Alternatively: Succinate semialdehyde + NADP+ + H2O <=> Succinate + NADPH + H+ (R00714, EC 1.2.1.16, 1.2.1.79). Catalysed by succinate-semialdehyde dehydrogenase / glutarate-semialdehyde dehydrogenase: FTX54_015090, FTX54_016240.

Further reactions
Acetyl-CoA <=> Acetoacetyl-CoA. 2 Acetyl-CoA <=> CoA + Acetoacetyl-CoA (R00238, EC 2.3.1.9). Catalysed by acetyl-CoA C-acetyltransferase: FTX54_015545, FTX54_015715.
(S)-3-Hydroxy-3-methylglutaryl-CoA => Acetoacetate + Acetyl-CoA. (S)-3-Hydroxy-3-methylglutaryl-CoA <=> Acetyl-CoA + Acetoacetate (R01360, EC 4.1.3.4). Catalysed by hydroxymethylglutaryl-CoA lyase: FTX54_006375.
Acetoacetate <=> Acetoacetyl-CoA. Succinyl-CoA + Acetoacetate <=> Succinate + Acetoacetyl-CoA (R00410, EC 2.8.3.5). Catalysed by 3-oxoacid CoA-transferase subunit A: FTX54_006390; 3-oxoacid CoA-transferase subunit B: FTX54_006395.
Succinate <=> Fumarate. Quinone + Succinate <=> Hydroquinone + Fumarate (R02164, EC 1.3.5.1). Catalysed by succinate dehydrogenase flavoprotein subunit: sdhA (FTX54_012495); succinate dehydrogenase iron-sulfur subunit: sdhB (FTX54_002470), sdhB (FTX54_012490); succinate dehydrogenase cytochrome b subunit: FTX54_012500.
(R)-Malate <=> Pyruvate. (R)-Malate + NAD+ <=> Pyruvate + CO2 + NADH + H+ (R00215, EC 1.1.1.83). Catalysed by tartrate dehydrogenase/decarboxylase / D-malate dehydrogenase: FTX54_015055.
Pyruvate => (S)-2-Acetolactate. (S)-2-Acetolactate + CO2 <=> 2 Pyruvate (R00226, EC 2.2.1.6). Catalysed by acetolactate synthase I/II/III large subunit: FTX54_002930, ilvB (FTX54_006205); acetolactate synthase I/III small subunit: ilvN (FTX54_006200).
(R)-Acetoin <=> (R,R)-Butane-2,3-diol. (R,R)-Butane-2,3-diol + NAD+ <=> (R)-Acetoin + NADH + H+ (R02946, EC 1.1.1.4). Catalysed by (R,R)-butanediol dehydrogenase / meso-butanediol dehydrogenase / diacetyl reductase: FTX54_004780.
Diacetyl => (R)-Acetoin. (R)-Acetoin + NAD+ <=> Diacetyl + NADH + H+ (R02855, EC 1.1.1.303). Catalysed by (R,R)-butanediol dehydrogenase / meso-butanediol dehydrogenase / diacetyl reductase: FTX54_004780.
Butanoyl-CoA <=> Butanoylphosphate. Butanoyl-CoA + Orthophosphate <=> CoA + Butanoylphosphate (R01174, EC 2.3.1.19). Catalysed by phosphate butyryltransferase: FTX54_007475.
Butanoyl-CoA => Crotonoyl-CoA. Butanoyl-CoA + FAD <=> FADH2 + Crotonoyl-CoA (R01175, EC 1.3.8.1). Catalysed by butyryl-CoA dehydrogenase: FTX54_015700.
Butanoic acid <=> Butanoylphosphate. ATP + Butanoic acid <=> ADP + Butanoylphosphate (R01688, EC 2.7.2.7). Catalysed by butyrate kinase: buk (FTX54_007485).
Crotonoyl-CoA <=> (S)-3-Hydroxybutanoyl-CoA. (S)-3-Hydroxybutanoyl-CoA <=> Crotonoyl-CoA + H2O (R03026, EC 4.2.1.150). Catalysed by short-chain-enoyl-CoA hydratase: FTX54_006380.
(S)-3-Hydroxybutanoyl-CoA <=> Acetoacetyl-CoA. (S)-3-Hydroxybutanoyl-CoA + NAD+ <=> Acetoacetyl-CoA + NADH + H+ (R01975, EC 1.1.1.35). Catalysed by 3-hydroxyacyl-CoA dehydrogenase: FTX54_013805.
(S)-3-Hydroxybutanoyl-CoA <=> Acetoacetyl-CoA. (S)-3-Hydroxybutanoyl-CoA + NADP+ <=> Acetoacetyl-CoA + NADPH + H+ (R01976, EC 1.1.1.157). Catalysed by 3-hydroxybutyryl-CoA dehydrogenase: FTX54_015710.
meso-2,3-Butanediol <=> (S)-Acetoin. meso-2,3-Butanediol + NAD+ <=> (S)-Acetoin + NADH + H+ (R10504, EC 1.1.1.-). Catalysed by (R,R)-butanediol dehydrogenase / meso-butanediol dehydrogenase / diacetyl reductase: FTX54_004780.

Compounds on the reference map, across all species
Pyruvate; Acetyl-CoA; L-Glutamate; 2-Oxoglutarate; Succinate; Succinyl-CoA; Fumarate; Methanol; Butanoyl-CoA; Acetoacetate; Acetone; Succinate semialdehyde; Butanoic acid; Acetoacetyl-CoA; 4-Aminobutanoate; (S)-3-Hydroxy-3-methylglutaryl-CoA; (R)-Malate; Diacetyl; (R)-Acetoin; Crotonoyl-CoA; 4-Hydroxybutanoic acid; (R)-3-Hydroxybutanoate; (S)-3-Hydroxybutanoyl-CoA; Maleic acid; Butanal; (S)-Acetoin; Propan-2-ol; Vinylacetyl-CoA; Glutaconyl-1-CoA; Butanoylphosphate; 2-Hydroxyglutarate; (R,R)-Butane-2,3-diol; (S,S)-Butane-2,3-diol; 2-Hydroxyglutaryl-CoA; (R)-3-Hydroxybutanoyl-CoA; (R)-3-((R)-3-Hydroxybutanoyloxy)butanoate; (S)-2-Acetolactate; 1-Butanol; Poly-beta-hydroxybutyrate; 3-Butynoate; 3-Butyn-1-al; 3-Butyn-1-ol; 4-Hydroxybutyryl-CoA; Methyl acetate; meso-2,3-Butanediol; Propane; Butane

Related pathways
Glycolysis / Gluconeogenesis; Citrate cycle (TCA cycle); Alanine, aspartate and glutamate metabolism; Arginine and proline metabolism; Pyruvate metabolism; Vitamin B6 metabolism
